Organism: Gordonia asplenii. Proteins placed by automatic annotation (unreviewed entries).

Sub-pathway: UDP-N-acetyl-alpha-D-glucosamine from N-acetyl-alpha-D-glucosamine 1-phosphate
Step 1 of 1: UDP-N-acetylglucosamine diphosphorylase (EC 2.7.7.23); glucosamine-1-phosphate N-acetyltransferase (EC 2.3.1.157). Genes: glmU (HH308_05555, A0A848KQP9)
  N-acetyl-alpha-D-glucosamine 1-phosphate + UTP + H(+) = UDP-N-acetyl-alpha-D-glucosamine + diphosphate [RHEA:13509]
  alpha-D-glucosamine 1-phosphate + acetyl-CoA = N-acetyl-alpha-D-glucosamine 1-phosphate + CoA + H(+) [RHEA:13725]

Pathway: UDP-N-acetyl-alpha-D-glucosamine biosynthesis (nucleotide-sugar biosynthesis) in Gordonia asplenii.
